# Secondary metabolism > terpenoids > mevalonate pathway > mevalonate diphosphate decarboxylase

Organism: Coffea canephora
Source: MapMan bin assignment (PLAZA 5.0)

Genes assigned to this bin (1):
- Cc02_g09750

Identifier: 9.1.1.6
Parent bin: Secondary metabolism > terpenoids > mevalonate pathway
